Pentose phosphate pathway in Chelatococcus caeni

Class: Carbohydrate degradation. Proteins placed by automatic annotation (unreviewed entries).

Sub-pathway: D-ribose 5-phosphate from D-ribulose 5-phosphate (non-oxidative stage)
Step 1 of 1: ribose-5-phosphate isomerase (EC 5.3.1.6). Genes: rpiA (GGR16_000547, A0A840BPZ6)
  aldehydo-D-ribose 5-phosphate = D-ribulose 5-phosphate [RHEA:14657]

Sub-pathway: D-glyceraldehyde 3-phosphate and beta-D-fructose 6-phosphate from D-ribose 5-phosphate and D-xylulose 5-phosphate (non-oxidative stage)
Step 2 of 3: transaldolase (EC 2.2.1.2). Genes: tal (GGR16_001846, A0A840C311)
  D-sedoheptulose 7-phosphate + D-glyceraldehyde 3-phosphate = D-erythrose 4-phosphate + beta-D-fructose 6-phosphate [RHEA:17053]

Sub-pathway: D-ribulose 5-phosphate from D-glucose 6-phosphate (oxidative stage)
Step 1 of 3: glucose-6-phosphate dehydrogenase (NADP(+)) (EC 1.1.1.49); glucose-6-phosphate dehydrogenase [NAD(P)(+)] (EC 1.1.1.363). Genes: zwf (GGR16_001354, A0A840BY47)
  D-glucose 6-phosphate + NADP(+) = 6-phospho-D-glucono-1,5-lactone + NADPH + H(+) [RHEA:15841]
